Polypeptide chain elongation in Oryzicola mucosus

Class: Protein biosynthesis. Proteins placed by automatic annotation (unreviewed entries).

Other members. Genes: efp (ICI42_05700, A0A8J6PU19)
